Lipid metabolism > lipid droplet-associated activities
Tarenaya hassleriana, MapMan bin assignment (PLAZA 5.0)

Identifier: 5.9
Parent bin: Lipid metabolism
Child terms with annotated genes: Lipid metabolism > lipid droplet-associated activities > lipid droplet biogenesis factor (SEIPIN) (3); Lipid metabolism > lipid droplet-associated activities > lipid droplet structural protein (OLEOSIN/OLO) (8); Lipid metabolism > lipid droplet-associated activities > peroxygenase (CALEOSIN/CLO/PXG) (4); Lipid metabolism > lipid droplet-associated activities > dehydrogenase (STEROLEOSIN/SLO/HSD) (8); Lipid metabolism > lipid droplet-associated activities > associated factor (LDAP) (5); Lipid metabolism > lipid droplet-associated activities > associated factor (LDIP) (1); Lipid metabolism > lipid droplet-associated activities > associated factor (OBAP) (3)

Lipid metabolism > lipid droplet-associated activities > lipid droplet biogenesis factor (SEIPIN) (3):
- THA.LOC104827173
- THA.LOC104812310
- THA.LOC104820633

Lipid metabolism > lipid droplet-associated activities > lipid droplet structural protein (OLEOSIN/OLO) (8):
- THA.LOC104821850
- THA.LOC104805374
- THA.LOC104819676
- THA.LOC104811538
- THA.LOC104825056
- THA.LOC104802395
- THA.LOC104811693
- THA.LOC104818593

Lipid metabolism > lipid droplet-associated activities > peroxygenase (CALEOSIN/CLO/PXG) (4):
THA.LOC104817687 THA.LOC104820766 THA.LOC104822991 THA.LOC104826091

Lipid metabolism > lipid droplet-associated activities > dehydrogenase (STEROLEOSIN/SLO/HSD) (8):
- THA.LOC104811573
- THA.LOC104825026
- THA.LOC104811579
- THA.LOC104806756
- THA.LOC104803153
- THA.LOC104811576
- THA.LOC104811575
- THA.LOC104811572

Lipid metabolism > lipid droplet-associated activities > associated factor (LDAP) (5):
THA.LOC104818715, THA.LOC104825508, THA.LOC104802166, THA.LOC104817620, THA.LOC104807878

Lipid metabolism > lipid droplet-associated activities > associated factor (LDIP) (1):
THA.LOC104820912

Lipid metabolism > lipid droplet-associated activities > associated factor (OBAP) (3):
- THA.LOC104826168
- THA.LOC104798445
- THA.LOC104820627
